One subsystem of Psychrobacter_glaciei_S31_bc26_testmultiplegenomes (TheMEMOLab/SalmonMicrobialGenomeAtlas_SMGA), a genome-scale metabolic model of Psychrobacter glaciei: 12 reactions and 7 genes.
The model file names no subsystems; reactions are grouped by the subsystem or pathway that their identifiers have in BiGG, VMH, KEGG or MetaCyc, so a group may be only a fragment of its pathway.

1. ATP pantothenate 4 phosphotransferase, EC 2.7.1.33, 2.7.1.34
   ATP + Pantetheine → H+ + ADP + Pantetheine 4'-phosphate  (cytosol)
   Genes: Psychrobacter_glaciei_S31_bc26__testmultiplegenomes.RAST.CDS.2294

2. ATP pantetheine 4 phosphate adenylyltransferase, EC 2.7.7.3
   ATP + Pantetheine 4'-phosphate → Diphosphate + Dephospho-CoA  (cytosol)
   Genes: Psychrobacter_glaciei_S31_bc26__testmultiplegenomes.RAST.CDS.2277

3. ATP dephospho CoA 3 phosphotransferase, EC 2.7.1.24
   ATP + Dephospho-CoA → H+ + ADP + CoA  (cytosol)
   Genes: Psychrobacter_glaciei_S31_bc26__testmultiplegenomes.RAST.CDS.2652

4. Acyl carrier protein 4 pantetheine phosphohydrolase, EC 3.1.4.14
   2 H+ + Pantetheine 4'-phosphate + Apoprotein → H2O + ACP  (cytosol)
   Genes: unknown gene

5. 2 3 Dihydroxy 3 methylbutanoate NADP plus oxidoreductase isomerizing, EC 1.1.1.86
   H+ + NADPH + alac_S ⇌ NADP+ + (R)-2,3-Dihydroxy-3-methylbutanoate  (cytosol)
   Genes: Psychrobacter_glaciei_S31_bc26__testmultiplegenomes.RAST.CDS.2031

6. 2 3 Dihydroxy 3 methylbutanoate hydro lyase, EC 4.2.1.9
   (R)-2,3-Dihydroxy-3-methylbutanoate → H2O + 3-Methyl-2-oxobutanoate  (cytosol)
   Genes: Psychrobacter_glaciei_S31_bc26__testmultiplegenomes.RAST.CDS.1077

7. 5 10 Methylenetetrahydrofolate 3 methyl 2 oxobutanoate hydroxymethyltransferase, EC 2.1.2.11
   H2O + 5,10-Methylenetetrahydrofolate + 3-Methyl-2-oxobutanoate ⇌ 5,6,7,8-Tetrahydrofolate + 2-Dehydropantoate  (cytosol)
   Genes: Psychrobacter_glaciei_S31_bc26__testmultiplegenomes.RAST.CDS.2566

8. ATP pantothenate 4 phosphotransferase, EC 2.7.1.33
   ATP + N-[(R)-pantothenoyl]-L-cysteinate → H+ + ADP + N-((R)-4-Phosphopantothenoyl)-L-cysteine  (cytosol)
   Genes: Psychrobacter_glaciei_S31_bc26__testmultiplegenomes.RAST.CDS.2294

9. N R 4 Phosphopantothenoyl L cysteine carboxy lyase, EC 4.1.1.36
   H+ + N-((R)-4-Phosphopantothenoyl)-L-cysteine → CO2 + Pantetheine 4'-phosphate  (cytosol)
   Genes: Psychrobacter_glaciei_S31_bc26__testmultiplegenomes.RAST.CDS.274

10. ATP pantothenate 4 phosphotransferase, EC 2.7.1.33
   ATP + pnto_R → H+ + ADP + D-4'-Phosphopantothenate  (cytosol)
   Genes: Psychrobacter_glaciei_S31_bc26__testmultiplegenomes.RAST.CDS.2294

11. 4 Phosphopantothenate L cysteine ligase, EC 6.3.2.5
   CTP + L-Cysteine + D-4'-Phosphopantothenate → 2 H+ + Diphosphate + CMP + N-((R)-4-Phosphopantothenoyl)-L-cysteine  (cytosol)
   Genes: Psychrobacter_glaciei_S31_bc26__testmultiplegenomes.RAST.CDS.274

12. 4 Phosphopantothenate L cysteine ligase, EC 6.3.2.5, 6.3.2.51
   ATP + L-Cysteine + D-4'-Phosphopantothenate → 2 H+ + Diphosphate + AMP + N-((R)-4-Phosphopantothenoyl)-L-cysteine  (cytosol)
   Genes: Psychrobacter_glaciei_S31_bc26__testmultiplegenomes.RAST.CDS.274

Subsystem: Pantothenate and CoA biosynthesis